# Carbon fixation in photosynthetic organisms - Methylobacterium indicum
KEGG pathway mind00710
Organism: Methylobacterium indicum (Prokaryotes > Bacteria > Alphaproteobacteria > Methylobacterium)
Genes are placed on KEGG's reference pathway by orthology. The organism may not use every step.
Class: Metabolism > Energy metabolism

CAM (Crassulacean acid metabolism), dark (module M00168, complete in this genome):
1. Phosphoenolpyruvate + CO2 => Oxaloacetate. Orthophosphate + Oxaloacetate <=> H2O + Phosphoenolpyruvate + CO2 (R00345, EC 4.1.1.31). Catalysed by phosphoenolpyruvate carboxylase: mvi_14300, mvi_28870.
2. Oxaloacetate => (S)-Malate. (S)-Malate + NAD+ <=> Oxaloacetate + NADH + H+ (R00342, EC 1.1.1.37). Catalysed by malate dehydrogenase: mdh (mvi_17070).

CAM (Crassulacean acid metabolism), light (module M00169, complete in this genome):
1. (S)-Malate <=> Pyruvate + CO2. (S)-Malate + NADP+ <=> Pyruvate + CO2 + NADPH + H+ (R00216, EC 1.1.1.40). Catalysed by malate dehydrogenase (oxaloacetate-decarboxylating)(NADP+): maeB-2 (mvi_04970), mvi_11660, dme (mvi_34670).
2. Pyruvate => Phosphoenolpyruvate. ATP + Pyruvate + Orthophosphate <=> AMP + Phosphoenolpyruvate + Diphosphate (R00206, EC 2.7.9.1). Catalysed by pyruvate, orthophosphate dikinase: ppdK (mvi_50260).

Reductive pentose phosphate cycle (Calvin cycle) (module M00165, partly present):
1. CO2 + D-Ribulose 1,5-bisphosphate => 3-Phospho-D-glycerate. Reaction R00024. No gene is listed for this step.
2. 3-Phospho-D-glycerate => 3-Phospho-D-glyceroyl phosphate. ATP + 3-Phospho-D-glycerate <=> ADP + 3-Phospho-D-glyceroyl phosphate (R01512, EC 2.7.2.3). Catalysed by phosphoglycerate kinase: pgk (mvi_38350).
3. 3-Phospho-D-glyceroyl phosphate => D-Glyceraldehyde 3-phosphate. D-Glyceraldehyde 3-phosphate + Orthophosphate + NAD+ <=> 3-Phospho-D-glyceroyl phosphate + NADH + H+ (R01061, EC 1.2.1.12). Catalysed by glyceraldehyde 3-phosphate dehydrogenase (phosphorylating): mvi_38330.
4. D-Glyceraldehyde 3-phosphate <=> Glycerone phosphate (R01015, EC 5.3.1.1). Catalysed by triosephosphate isomerase (TIM): tpiA (mvi_50500).
5. D-Glyceraldehyde 3-phosphate + Glycerone phosphate => D-Fructose 1,6-bisphosphate. D-Fructose 1,6-bisphosphate <=> Glycerone phosphate + D-Glyceraldehyde 3-phosphate (R01068, EC 4.1.2.13). Catalysed by fructose-bisphosphate aldolase, class II: mvi_38360.
6. D-Fructose 1,6-bisphosphate => D-Fructose 6-phosphate. D-Fructose 1,6-bisphosphate + H2O <=> D-Fructose 6-phosphate + Orthophosphate (R00762, EC 3.1.3.11). Catalysed by fructose-1,6-bisphosphatase I: fbp_2 (mvi_57550); fructose-1,6-bisphosphatase II / sedoheptulose-1,7-bisphosphatase: mvi_05950.
7. D-Fructose 6-phosphate + D-Glyceraldehyde 3-phosphate <=> D-Erythrose 4-phosphate + D-Xylulose 5-phosphate (R01067, EC 2.2.1.1). Catalysed by transketolase: mvi_47920, mvi_48670, mvi_48680, mvi_11430, mvi_11440, tkt (mvi_19130).
8. D-Erythrose 4-phosphate + Glycerone phosphate => Sedoheptulose 1,7-bisphosphate. Sedoheptulose 1,7-bisphosphate <=> Glycerone phosphate + D-Erythrose 4-phosphate (R01829, EC 4.1.2.13). Catalysed by fructose-bisphosphate aldolase, class II: mvi_38360.
9. From the product of step 7: D-Erythrose 4-phosphate + D-Fructose 6-phosphate => Sedoheptulose 7-phosphate + D-Glyceraldehyde 3-phosphate. Sedoheptulose 7-phosphate + D-Glyceraldehyde 3-phosphate <=> D-Erythrose 4-phosphate + D-Fructose 6-phosphate (R08575, EC 2.2.1.2). Catalysed by transaldolase / glucose-6-phosphate isomerase: mvi_32840.
10. From the product of step 8: Sedoheptulose 1,7-bisphosphate => Sedoheptulose 7-phosphate. Sedoheptulose 1,7-bisphosphate + H2O <=> Sedoheptulose 7-phosphate + Orthophosphate (R01845, EC 3.1.3.11, 3.1.3.37). Catalysed by fructose-1,6-bisphosphatase II / sedoheptulose-1,7-bisphosphatase: mvi_05950.
11. Sedoheptulose 7-phosphate + D-Glyceraldehyde 3-phosphate <=> D-Ribose 5-phosphate + D-Xylulose 5-phosphate (R01641, EC 2.2.1.1). Catalysed by transketolase: mvi_47920, mvi_48670, mvi_48680, mvi_11430, mvi_11440, tkt.
12. D-Ribose 5-phosphate <=> D-Ribulose 5-phosphate (R01056, EC 5.3.1.6). Catalysed by ribose 5-phosphate isomerase A: rpiA (mvi_43060).
13. From the product of step 11: D-Xylulose 5-phosphate => D-Ribulose 5-phosphate. D-Ribulose 5-phosphate <=> D-Xylulose 5-phosphate (R01529, EC 5.1.3.1). Catalysed by ribulose-phosphate 3-epimerase: mvi_31150.
14. D-Ribulose 5-phosphate => D-Ribulose 1,5-bisphosphate. ATP + D-Ribulose 5-phosphate <=> ADP + D-Ribulose 1,5-bisphosphate (R01523, EC 2.7.1.19). Catalysed by phosphoribulokinase: mvi_57560.

Further reactions:
  Oxaloacetate => Phosphoenolpyruvate. ATP + Oxaloacetate <=> ADP + Phosphoenolpyruvate + CO2 (R00341, EC 4.1.1.49). Catalysed by phosphoenolpyruvate carboxykinase (ATP): pckA (mvi_18370).

Modules complete in this genome:
  CAM (Crassulacean acid metabolism), dark (M00168)
  CAM (Crassulacean acid metabolism), light (M00169)
